Organism: Streptomyces paludis. Proteins placed by automatic annotation (unreviewed entries).

Member: 5-amino-6-(D-ribitylamino)uracil--L-tyrosine 4-hydroxyphenyl transferase (EC 2.5.1.147); 7,8-didemethyl-8-hydroxy-5-deazariboflavin synthase (EC 4.3.1.32). Genes: DVK44_19985 (A0A345HS78)
  5-amino-6-(D-ribitylamino)uracil + L-tyrosine + S-adenosyl-L-methionine = 5-amino-5-(4-hydroxybenzyl)-6-(D-ribitylimino)-5,6-dihydrouracil + 2-iminoacetate + 5'-deoxyadenosine + L-methionine + H(+) [RHEA:55200]
  5-amino-5-(4-hydroxybenzyl)-6-(D-ribitylimino)-5,6-dihydrouracil + S-adenosyl-L-methionine = 7,8-didemethyl-8-hydroxy-5-deazariboflavin + 5'-deoxyadenosine + L-methionine + NH4(+) + H(+) [RHEA:55204]

Pathway: coenzyme F0 biosynthesis (cofactor biosynthesis) in Streptomyces paludis.
